L-valine biosynthesis in Belliella buryatensis

Class: Amino-acid biosynthesis. Proteins placed by automatic annotation (unreviewed entries).

Sub-pathway: L-valine from pyruvate
Step 1 of 4: acetolactate synthase (EC 2.2.1.6). Genes: SAMN06295967_102183 (A0A239B8B7), SAMN06295967_102182 (A0A239B8X0)
  2 pyruvate + H(+) = (2S)-2-acetolactate + CO2 [RHEA:25249]
Step 3 of 4: dihydroxy-acid dehydratase (EC 4.2.1.9). Genes: ilvD (SAMN06295967_102181, A0A239B7C1)
  (2R,3R)-2,3-dihydroxy-3-methylpentanoate = (S)-3-methyl-2-oxopentanoate + H2O [RHEA:27694]
  (2R)-2,3-dihydroxy-3-methylbutanoate = 3-methyl-2-oxobutanoate + H2O [RHEA:24809]
Step 4 of 4: branched-chain-amino-acid transaminase (EC 2.6.1.42). Genes: SAMN06295967_10183 (A0A239AFU6)
  L-valine + 2-oxoglutarate = 3-methyl-2-oxobutanoate + L-glutamate [RHEA:24813]
  L-leucine + 2-oxoglutarate = 4-methyl-2-oxopentanoate + L-glutamate [RHEA:18321]
  L-isoleucine + 2-oxoglutarate = (S)-3-methyl-2-oxopentanoate + L-glutamate [RHEA:24801]

Not placed at a step:
Other members. Genes: SAMN06295967_102184 (A0A239B9T8)
